# ABC transporters - Spiroplasma mirum ATCC 29335 SMCA
KEGG pathway smia02010
Organism: Spiroplasma mirum ATCC 29335 SMCA (Prokaryotes > Bacteria > Mycoplasmatota > Spiroplasma)
The steps and any description are KEGG's general ones. This genome's genes are matched to them by orthology.
Class: Environmental Information Processing > Membrane transport

The ATP-binding cassette (ABC) transporters form one of the largest known protein families, and are widespread in bacteria, archaea, and eukaryotes. They couple ATP hydrolysis to active transport of a wide variety of substrates such as ions, sugars, lipids, sterols, peptides, proteins, and drugs. The structure of a prokaryotic ABC transporter usually consists of three components; typically two integral membrane proteins each having six transmembrane segments, two peripheral proteins that bind and hydrolyze ATP, and a periplasmic (or lipoprotein) substrate-binding protein. Many of the genes for the three components form operons as in fact observed in many bacterial and archaeal genomes. On the other hand, in a typical eukaryotic ABC transporter, the membrane spanning protein and the ATP-binding protein are fused, forming a multi-domain protein with the membrane-spanning domain (MSD) and the nucleotide-binding domain (NBD).

Interactions and regulation (reference wiring, genes placed by orthology):
* Key: -> activation, -| inhibition, => induced expression, =| repressed expression, --- binding, -+- dissociation, ..> indirect effect, -/- lost interaction, ... state change.
* Orthophosphate is linked to the complex of pstB + P344_05885 [pstC] + P344_05890 [pstS] (relation type not given)
* Spermidine/Putrescine is linked to the complex of P344_00770 [potA] + P344_00775 [potB] + P344_00780 [potD] (relation type not given)
* Adenosine/Inosine/Uridine is linked to the complex of P344_00330 [bmpA] + P344_00345 [nupC] + P344_00335 [nupA] + P344_00340 [nupB] (relation type not given)
* Biotin is linked to the complex of P344_01605 [ecfT] + cbiO (relation type not given)

Genes:
* P344_00780: hypothetical protein [K11069, K11070]
* P344_00775: ABC transporter permease [K11071]
* P344_00770: spermidine/putrescine ABC transporter ATP-binding protein [K11072; EC 7.6.2.11]
* P344_00330: hypothetical protein [K07335]
* P344_00340: hypothetical protein [K23535]
* P344_00345: hypothetical protein [K23536]
* P344_00335: sugar ABC transporter [K23537]
* P344_05890: hypothetical protein [K02040]
* P344_05885: hypothetical protein [K02037, K02038]
* pstB (P344_05880): phosphate ABC transporter ATP-binding protein [K02036; EC 7.3.2.1]
* P344_01605: ABC transporter permease [K16785]
* cbiO (P344_01595): cobalt ABC transporter ATP-binding protein [K16786; EC 7.-.-.-]
* cbiO (P344_01600): cobalt ABC transporter ATP-binding protein [K16787; EC 7.-.-.-]
